Pathway: Fructose and mannose metabolism - Talaromyces marneffei
KEGG pathway tmf00051
Organism: Talaromyces marneffei (Eukaryotes > Fungi > Ascomycetes > Eurotiomycetes)
Genes are placed on KEGG's reference pathway by orthology. The organism may not use every step.
Class: Metabolism > Carbohydrate metabolism

GDP-Man biosynthesis, Man => GDP-Man (module M01015, complete in this genome)
Step 1: D-Mannose => D-Mannose 6-phosphate. ATP + D-Mannose <=> ADP + D-Mannose 6-phosphate (R01326, EC 2.7.1.1). Catalysed by hexokinase: EYB26_001345, EYB26_002848, EYB26_005540, EYB26_000234, EYB26_000312.
Step 2: D-Mannose 6-phosphate <=> D-Mannose 1-phosphate (R01818, EC 5.4.2.8). Catalysed by phosphomannomutase: EYB26_008751; phosphomannomutase: EYB26_003392.
Step 3: D-Mannose 1-phosphate => GDP-mannose. GTP + D-Mannose 1-phosphate <=> Diphosphate + GDP-mannose (R00885, EC 2.7.7.13). Catalysed by mannose-1-phosphate guanylyltransferase: EYB26_001682, EYB26_005369.

Further reactions
* D-Fructose 6-phosphate <=> D-Mannose 6-phosphate. D-Mannose 6-phosphate <=> D-Fructose 6-phosphate (R00772, EC 5.3.1.8). Catalysed by mannose-6-phosphate isomerase: EYB26_002912, EYB26_007976.
* D-Fructose => D-Fructose 6-phosphate. ATP + D-Fructose <=> ADP + D-Fructose 6-phosphate (R00760, EC 2.7.1.1). Catalysed by hexokinase: EYB26_001345, EYB26_002848, EYB26_005540, EYB26_000234, EYB26_000312.
* D-Fructose 6-phosphate => D-Fructose 1,6-bisphosphate. ATP + D-Fructose 6-phosphate <=> ADP + D-Fructose 1,6-bisphosphate (R00756, EC 2.7.1.11). Catalysed by 6-phosphofructokinase 1: EYB26_009250.
* D-Fructose 1,6-bisphosphate => D-Fructose 6-phosphate. D-Fructose 1,6-bisphosphate + H2O <=> D-Fructose 6-phosphate + Orthophosphate (R00762, EC 3.1.3.11). Catalysed by fructose-1,6-bisphosphatase I: EYB26_005350.
* D-Fructose 1,6-bisphosphate <=> D-Glyceraldehyde 3-phosphate. D-Fructose 1,6-bisphosphate <=> Glycerone phosphate + D-Glyceraldehyde 3-phosphate (R01068, EC 4.1.2.13). Catalysed by fructose-bisphosphate aldolase, class II: EYB26_000570.
* D-Glyceraldehyde 3-phosphate <=> Glycerone phosphate (R01015, EC 5.3.1.1). Catalysed by triosephosphate isomerase (TIM): EYB26_001873, EYB26_003549.
* D-Fructose 6-phosphate => beta-D-Fructose 2,6-bisphosphate. ATP + D-Fructose 6-phosphate <=> ADP + beta-D-Fructose 2,6-bisphosphate (R13202, EC 2.7.1.105). Catalysed by 6-phosphofructo-2-kinase: EYB26_006806.
* beta-D-Fructose 2,6-bisphosphate => D-Fructose 6-phosphate. beta-D-Fructose 2,6-bisphosphate + H2O <=> D-Fructose 6-phosphate + Orthophosphate (R00763, EC 3.1.3.46). Catalysed by 6-phosphofructo-2-kinase / fructose-2,6-biphosphatase 2: EYB26_007369; 6-phosphofructo-2-kinase / fructose-2,6-biphosphatase 4: EYB26_009645.
* D-Fructose => D-Fructose 1-phosphate. ATP + D-Fructose <=> ADP + D-Fructose 1-phosphate (R00866, EC 2.7.1.3). Catalysed by ketohexokinase: EYB26_004444.
* D-Fructose 1-phosphate <=> Glycerone phosphate + D-Glyceraldehyde (R02568, EC 4.1.2.13). Catalysed by fructose-bisphosphate aldolase, class II: EYB26_000570.
* D-Glyceraldehyde => D-Glyceraldehyde 3-phosphate. ATP + D-Glyceraldehyde <=> ADP + D-Glyceraldehyde 3-phosphate (R01059, EC 2.7.1.28). Catalysed by triose/dihydroxyacetone kinase / FAD-AMP lyase (cyclizing): EYB26_001827, EYB26_008813.
* 1,4-beta-D-Mannan => D-Mannose. 1,4-beta-D-Mannan + (n-1) H2O <=> n D-Mannose (R01332, EC 3.2.1.78). Catalysed by mannan endo-1,4-beta-mannosidase: EYB26_009725.
* L-Rhamnofuranose => L-Rhamnono-1,4-lactone. L-Rhamnofuranose + NAD+ <=> L-Rhamnono-1,4-lactone + NADH + H+ (R03942, EC 1.1.1.173). Catalysed by L-rhamnose 1-dehydrogenase: EYB26_005568.
* L-Rhamnono-1,4-lactone => L-Rhamnonate. L-Rhamnono-1,4-lactone + H2O <=> L-Rhamnonate (R03772, EC 3.1.1.65). Catalysed by L-rhamnono-1,4-lactonase: EYB26_005574.
* L-Rhamnonate => 2-Dehydro-3-deoxy-L-rhamnonate. L-Rhamnonate <=> 2-Dehydro-3-deoxy-L-rhamnonate + H2O (R03774, EC 4.2.1.90). Catalysed by L-rhamnonate dehydratase: EYB26_005569.
* ADP-mannose => D-Mannose 1-phosphate. ADP-mannose + H2O <=> AMP + D-Mannose 1-phosphate (R02677, EC 3.6.1.21). Catalysed by ADP-sugar diphosphatase: EYB26_004418.
* D-Sorbitol <=> D-Fructose. D-Sorbitol + NAD+ <=> D-Fructose + NADH + H+ (R00875, EC 1.1.1.14). Catalysed by L-iditol 2-dehydrogenase: EYB26_002720.
* D-Allose 6-phosphate <=> D-Allulose 6-phosphate (R09030, EC 5.3.1.6). Catalysed by ribose 5-phosphate isomerase B: EYB26_003550.
* L-Sorbose => D-Sorbitol. D-Sorbitol + NADP+ <=> L-Sorbose + NADPH + H+ (R07346, EC 1.1.1.289). Catalysed by sorbose reductase: EYB26_003999, EYB26_004866.
* L-Rhamnose => L-Rhamnono-1,4-lactone. L-Rhamnose + NADP+ <=> L-Rhamnono-1,4-lactone + NADPH + H+ (R10788, EC 1.1.1.377, 1.1.1.378). Catalysed by L-rhamnose 1-dehydrogenase: EYB26_005568.
* L-Rhamnose => L-Rhamnono-1,4-lactone. L-Rhamnose + NAD+ <=> L-Rhamnono-1,4-lactone + NADH + H+ (R10995, EC 1.1.1.378). Catalysed by L-rhamnose 1-dehydrogenase: EYB26_005568.
* D-Mannitol 1-phosphate <=> D-Fructose 6-phosphate. D-Mannitol 1-phosphate + NAD+ <=> D-Fructose 6-phosphate + NADH + H+ (R00758, EC 1.1.1.17). Catalysed by mannitol-1-phosphate 5-dehydrogenase: EYB26_003531.
* Mannitol <=> D-Fructose. Mannitol + NAD+ <=> D-Fructose + NADH + H+ (R00868, EC 1.1.1.67). Catalysed by mannitol 2-dehydrogenase: EYB26_003781.

Modules complete in this genome
* GDP-Man biosynthesis, Man => GDP-Man (M01015)
* GDP-Man biosynthesis, Fru-6P => GDP-Man (M01000)
